Synthesis of Prostaglandins (PG) and Thromboxanes (TX)

Organism: Gallus gallus
Source: Reactome R-GGA-2162123; GO: prostanoid biosynthetic process (GO:0046457)

Inferred computationally, by protein orthology, from the curated human pathway; names of forms and residue numbers follow that pathway's proteins.

References, PMID: 19244215, 20655950

Parent pathway: Arachidonate metabolism

Steps, following the curated links (steps without a link are placed after those that make their inputs):

Reaction 1: Arachidonate oxidised to PGG2
Equation: AA + 2 O2 => PGG2
Location: endoplasmic reticulum lumen
Enzyme or catalyst: PTGS2 dimer [endoplasmic reticulum membrane], prostaglandin-endoperoxide synthase activity (EC 1.14.99.1)
Where:
  AA = arachidonate
  PGG2 = prostaglandin G2(1-)
  PTGS2 dimer = complex of 2 PTGS2, heme b
References, PMID: 4776443, 4521806
Follows, from another pathway: PLA2G4A (cPLA2) hydrolyzes phosphatidylcholine (in phospho-PLA2 pathway)
Next: step 2

Reaction 2: PGG2 is reduced to PGH2 by PTGS2
Equation: PGG2 + AH2 => H2O + A + PGH2
Location: endoplasmic reticulum lumen
Enzyme or catalyst: PTGS2 dimer [endoplasmic reticulum membrane], peroxidase activity (EC 1.11.1.7)
Activators (+): MNA [cytosol]
Inhibited by: PTGS2 dimer:PTGS2 inhibitors [endoplasmic reticulum membrane]
Where:
  AH2 = hydrogen donor
  A = hydrogen acceptor
  PGH2 = prostaglandin H2(1-)
  PTGS2 dimer:PTGS2 inhibitors = complex of PTGS2 dimer, PTGS2 inhibitors
  PTGS2 inhibitors = any of benzquinamide, carprofen, celecoxib, etodolac, etoricoxib, lumiracoxib, rofecoxib, valdecoxib
  benzquinamide = benzquinamide [Guide to Pharmacology:7124]
  carprofen = carprofen [Guide to Pharmacology:7141]
  celecoxib = celecoxib [Guide to Pharmacology:2892]
  etodolac = etodolac [Guide to Pharmacology:7185]
  etoricoxib = etoricoxib [Guide to Pharmacology:2896]
  lumiracoxib = lumiracoxib [Guide to Pharmacology:2897]
  rofecoxib = rofecoxib [Guide to Pharmacology:2893]
  valdecoxib = valdecoxib [Guide to Pharmacology:2894]
  MNA = 1-methylnicotinamide
References, PMID: 7947975, 9139685, 1380156, 4514999
Next: step 11, step 8, step 9

Reaction 3: Arachidonate oxidised to PGG2
Equation: AA + 2 O2 => PGG2
Location: endoplasmic reticulum lumen
Enzyme or catalyst: PTGS1 dimer [endoplasmic reticulum membrane], prostaglandin-endoperoxide synthase activity (EC 1.14.99.1)
Where:
  PTGS1 dimer = complex of heme b, 2 PTGS1
References, PMID: 4776443, 4521806
Follows, from another pathway: PLA2G4A (cPLA2) hydrolyzes phosphatidylcholine (in phospho-PLA2 pathway)
Next: step 4

Reaction 4: PGG2 is reduced to PGH2 by PTGS1
Equation: PGG2 + AH2 => H2O + A + PGH2
Location: endoplasmic reticulum lumen
Enzyme or catalyst: PTGS1 dimer [endoplasmic reticulum membrane], peroxidase activity (EC 1.11.1.7)
References, PMID: 7947975, 9139685, 1380156, 4514999
Next: step 11, step 8, step 9

Reaction 5: prostaglandin H2 => prostaglandin E2
Equation: PGH2 => PGE2
Location: cytosol
Enzyme or catalyst: PTGES2(88-377), PTGES3, prostaglandin-E synthase activity (EC 5.3.99.3)
Where:
  PGE2 = prostaglandin E2(1-)
  PTGES2(88-377), PTGES3 = any of PTGES2(88-377), PTGES3
References, PMID: 12835322, 10922363

Reaction 6: PGH2 is isomerised to PGE2 by PTGES
Equation: PGH2 => PGE2
Location: cytosol
Enzyme or catalyst: PTGES trimer [endoplasmic reticulum membrane], prostaglandin-E synthase activity (EC 5.3.99.3)
Where:
  PTGES trimer = complex of 3 GSH, 3 PTGES
  GSH = glutathione
References, PMID: 18682561

Reaction 7: PGE2 is converted to PGF2a by CBR1
Equation: NADPH + H+ + PGE2 => PGF2a + NADP+
Location: cytosol
Enzyme or catalyst: CBR3, prostaglandin E2 9-reductase activity (EC 1.1.1.189)
Where:
  PGF2a = prostaglandin F2alpha(1-)
References, PMID: 7005231, 18493841

Reaction 8: PGH2 is isomerised to PGD2 by PTGDS
Equation: PGH2 => PGD2
Location: endoplasmic reticulum lumen
Enzyme or catalyst: PTGDS(23-190) [endoplasmic reticulum membrane], prostaglandin-D synthase activity (EC 5.3.99.2)
Where:
  PGD2 = prostaglandin D2(1-)
References, PMID: 20667974

Reaction 9: TBXAS1 isomerises PGH2 to TXA2
Equation: PGH2 => TXA2
Location: endoplasmic reticulum lumen
Enzyme or catalyst: TBXAS1 [endoplasmic reticulum membrane], thromboxane-A synthase activity (EC 5.3.99.5)
Where:
  TXA2 = thromboxane A2(1-)
References, PMID: 11465543, 7925341

Reaction 10: PGH2 is isomerised to PGD2 by HPGDS
Equation: PGH2 => PGD2
Location: cytosol
Enzyme or catalyst: HPGDS dimer, prostaglandin-D synthase activity (EC 5.3.99.2)
Where:
  HPGDS dimer = complex of 2 HPGDS, 2 GSH
References, PMID: 11672424, 12627223

Reaction 11: PGH2 is degraded to 12S-HHT and MDA by TBXAS1
Equation: PGH2 => 12S-HHT + MDA
Location: endoplasmic reticulum lumen
Enzyme or catalyst: TBXAS1 [endoplasmic reticulum membrane], 12-hydroxyheptadecatrienoic acid synthase activity
Where:
  12S-HHT = 12(S)-HHTrE(1-)
  MDA = malonaldehyde
References, PMID: 11297515

Reaction 12: PTGS1,2 dimers bind PTGS Inhibitors
Equation: PTGS2 dimer [endoplasmic reticulum membrane] + PTGS inhibitors [cytosol] + PTGS1 dimer [endoplasmic reticulum membrane] => PTGS1 dimer:PTGS Inhibitors [endoplasmic reticulum membrane] + PTGS2 dimer:PTGS inhibitors [endoplasmic reticulum membrane]
Where:
  PTGS inhibitors = any of Ansaid®, GP-45840, CL-583, R-805, ketoprofen, U-18573, naproxen, ketorolac, CI-473, WY-21743, phenylbutazone, CP-16171, R-25061, APAP
  Ansaid® = flurbiprofen [Guide to Pharmacology:4194]
  GP-45840 = diclofenac [Guide to Pharmacology:2714]
  CL-583 = meclofenamic acid [Guide to Pharmacology:7219]
  R-805 = nimesulide [Guide to Pharmacology:7401]
  ketoprofen = ketoprofen [Guide to Pharmacology:4795]
  U-18573 = ibuprofen [Guide to Pharmacology:2713]
  naproxen = naproxen [Guide to Pharmacology:5230]
  ketorolac = ketorolac [Guide to Pharmacology:6661]
  CI-473 = mefenamic acid [Guide to Pharmacology:2593]
  WY-21743 = oxaprozin [Guide to Pharmacology:7252]
  phenylbutazone = phenylbutazone [Guide to Pharmacology:7270]
  CP-16171 = piroxicam [Guide to Pharmacology:7273]
  R-25061 = suprofen [Guide to Pharmacology:7298]
  APAP = paracetamol [Guide to Pharmacology:5239]
  PTGS1 dimer:PTGS Inhibitors = complex of PTGS inhibitors, PTGS1 dimer
  PTGS2 dimer:PTGS inhibitors = complex of PTGS2 dimer, PTGS inhibitors
References, PMID: 9219313, 28710775, 10377455, 5284360, 9626023

Reaction 13: PTGS1 dimer binds PTGS1 Inhibitors
Equation: PTGS1 dimer [endoplasmic reticulum membrane] + PTGS1 Inhibitors [cytosol] => PTGS1 dimer:PTGS1 Inhibitors [endoplasmic reticulum membrane]
Where:
  PTGS1 Inhibitors = any of meloxicam, indomethacin, R-805, APAP, bromfenac, fenoprofen
  meloxicam = meloxicam [Guide to Pharmacology:7220]
  indomethacin = indomethacin [Guide to Pharmacology:1909]
  bromfenac = bromfenac [Guide to Pharmacology:7131]
  fenoprofen = fenoprofen [Guide to Pharmacology:4820]
  PTGS1 dimer:PTGS1 Inhibitors = complex of PTGS1 dimer, PTGS1 Inhibitors
References, PMID: 30252262, 9219313, 24267197, 21508345, 10377455, 17218763, 5284360, 30139288, 9626023

Reaction 14: ASA- acetylates PTGS2
Equation: PTGS2 dimer [endoplasmic reticulum membrane] + ASA- [cytosol] => Ac-PTGS2 dimer [endoplasmic reticulum membrane] + ST [cytosol]
Where:
  ASA- = aspirin [Guide to Pharmacology:4139]
  Ac-PTGS2 dimer = complex of PTGS2, heme b, O-acetyl-L-serine-PTGS2
  O-acetyl-L-serine-PTGS2: with O-acetyl-L-serine at 516
  ST = salicylate
References, PMID: 8175750, 21467029
Follows, from another pathway: MCTs mediate proton-coupled transport of monocarboxylates and ketone bodies (in Aspirin ADME); SLCO2B1-1 transports ASA- from extracellular region to cytosol of GI cells (in Aspirin ADME); SLC22A7 transports ASA-,ST into liver cells (in Aspirin ADME)
Leads on, in another pathway, to: Arachidonate is oxidised to 15R-HETE by Acetyl-PTGS2 (in Synthesis of 15-eicosatetraenoic acid derivatives); Ac-PTGS2 dimer oxidises DHA to 17(R)-Hp-DHA (in Biosynthesis of DHA-derived SPMs); Ac-PTGS2 dimer oxidises EPA to 18(R)-HpEPE or 18(S)-HpEPE (in Biosynthesis of EPA-derived SPMs); Ac-PTGS2 dimer oxidises DHA to 17-HDHA (macrophages) (in Biosynthesis of electrophilic ω-3 PUFA oxo-derivatives)

Reaction 15: PTGS2 dimer binds PTGS2 inhibitors
Equation: PTGS2 dimer [endoplasmic reticulum membrane] + PTGS2 inhibitors [cytosol] => PTGS2 dimer:PTGS2 inhibitors [endoplasmic reticulum membrane]
References, PMID: 8901870, 10966456, 21467029

Reaction 16: PTGS2 dimer binds PTGS inhibitors
Equation: PTGS2 dimer [endoplasmic reticulum membrane] + PTGS inhibitors [cytosol] => PTGS2 dimer:PTGS inhibitors [endoplasmic reticulum membrane]
References, PMID: 28710775, 8901870, 10966456, 21467029

Reaction 17: ASA- acetylates PTGS1
Equation: ASA- [cytosol] + PTGS1 dimer [endoplasmic reticulum membrane] => Ac-PTGS1 dimer [endoplasmic reticulum membrane] + ST [cytosol]
Where:
  Ac-PTGS1 dimer = complex of O-acetyl-L-serine-PTGS1, heme b, PTGS1
  O-acetyl-L-serine-PTGS1: with O-acetyl-L-serine at 529
References, PMID: 7552725, 8175750
Follows, from another pathway: MCTs mediate proton-coupled transport of monocarboxylates and ketone bodies (in Aspirin ADME); SLCO2B1-1 transports ASA- from extracellular region to cytosol of GI cells (in Aspirin ADME); SLC22A7 transports ASA-,ST into liver cells (in Aspirin ADME)

Genes (9): CBR3, HPGDS, PTGDS, PTGES, PTGES2, PTGES3, PTGS1, PTGS2, TBXAS1